Cell wall organisation > cellulose > cellulose synthase complex (CSC) > CSC components
Zostera marina, MapMan bin assignment (PLAZA 5.0)

Identifier: 21.1.1.1
Parent bin: Cell wall organisation > cellulose > cellulose synthase complex (CSC)
Child terms with annotated genes: Cell wall organisation > cellulose > cellulose synthase complex (CSC) > CSC components > cellulose synthase (CesA) (2); Cell wall organisation > cellulose > cellulose synthase complex (CSC) > CSC components > class-A endo-1,4-beta-glucanase (KOR) (5)

Cell wall organisation > cellulose > cellulose synthase complex (CSC) > CSC components > cellulose synthase (CesA) (2):
Zosma01g38400, Zosma04g03580

Cell wall organisation > cellulose > cellulose synthase complex (CSC) > CSC components > class-A endo-1,4-beta-glucanase (KOR) (5):
Zosma04g10490 Zosma04g25020 Zosma02g17060 Zosma03g30320 Zosma06g23320
